Organism: Mannheimia haemolytica M42548, genome GCF_000376645.1 (Gammaproteobacteria); 13 of 21 orthologous groups of one pathway present.

- SUI1, Translation initiation factor 1 (eIF-1/SUI1) (COG0023): MHH_RS23285 (WP_006248560.1, 103 aa)
- TufA, Translation elongation factor EF-Tu, a GTPase (COG0050): MHH_RS14635 (WP_006249832.1, 394 aa)
- Pth, Peptidyl-tRNA hydrolase (COG0193; EC 3.1.1.29): MHH_RS18780 (WP_006249876.1, 195 aa)
- PrfA, Protein chain release factor RF1 (COG0216): MHH_RS27605 (WP_006249582.1, 360 aa)
- Efp, Translation elongation factor P (EF-P)/translation initiation factor 5A (eIF-5A) (COG0231): MHH_RS24015 (WP_006250738.1, 188 aa)
- Tsf, Translation elongation factor EF-Ts (COG0264): MHH_RS25400 (WP_006248082.1, 283 aa)
- InfC, Translation initiation factor IF-3 (COG0290): MHH_RS20475 (WP_075270716.1, 180 aa)
- InfA, Translation initiation factor IF-1 (COG0361): MHH_RS27720 (WP_005705342.1, 72 aa)
- FusA, Translation elongation factor EF-G, a GTPase (COG0480): MHH_RS14640 (WP_006249833.1, 700 aa)
- InfB, Translation initiation factor IF-2, a GTPase (COG0532): MHH_RS23315 (WP_006248564.1, 844 aa)
- PrfB, Protein chain release factor PrfB (COG1186): MHH_RS20305 (WP_096000823.1, 365 aa)
- SelB, Selenocysteine-specific translation elongation factor SelB (COG3276): MHH_RS16820 (WP_006249391.1, 615 aa)
- PrfC, Peptide chain release factor RF-3 (COG4108): MHH_RS18770 (WP_006249879.1, 526 aa)
Not found in this genome: SUI2 (COG1093), GCD2 (COG1184), eRF1 (COG1503), GCD7 (COG1601), TIF6 (COG1976), EFB1 (COG2092), TEF1 (COG5256), GCD11 (COG5257)

Pathway or system: Translation factors.
